MapMan bin: Enzyme classification > EC_1 oxidoreductases > EC_1.11 oxidoreductase acting on peroxide as acceptor
Species: Coffea canephora
Database: MapMan bin assignment (PLAZA 5.0)
Identifier: 50.1.11
Parent bin: Enzyme classification > EC_1 oxidoreductases

Genes assigned to this bin (2):
- Cc00_g33810
- Cc06_g18010
